One subsystem of EMBL GEMs Glycomyces arizonensis DSM 44726, a genome-scale metabolic model of Glycomyces arizonensis DSM 44726: 3 reactions and 1 gene.
The model file names no subsystems; reactions are grouped by the subsystem or pathway that their identifiers have in BiGG, VMH, KEGG or MetaCyc, so a group may be only a fragment of its pathway.

reaction | equation | compartment | EC | gene rule | PMID
Choline dehydrogenase | Choline + Nicotinamide adenine dinucleotide → Betaine aldehyde + H+ + Nicotinamide adenine dinucleotide - reduced | cytosol | 1.1.1.1 | - | -
D amino acid oxidase | D-Alanine + H2O + O2 → Hydrogen peroxide + Ammonium + Pyruvate | cytosol | 1.4.3.3 | WP_084546556.1 | -
NH4OH dissociation | H+ + Ammonium hydroxide ⇌ H2O + Ammonium | cytosol | - | - | -

Subsystem: Other Amino Acid Metabolism